MapMan bin: RNA processing > organelle machinery > RNA modification > C-to-U RNA editing > PPR-type RNA editing factor activities > RNA editing factor (PDM2)
Species: Calamus simplicifolius
Database: MapMan bin assignment (PLAZA 5.0)
Identifier: 16.11.3.3.4.60
Parent bin: RNA processing > organelle machinery > RNA modification > C-to-U RNA editing > PPR-type RNA editing factor activities

Genes assigned to this bin (1):
- CALSI_Maker00018893
